Pentose and glucuronate interconversions in unclassified Muribaculaceae (metagenomic species pangenome msp_0684)
Subsystem of Gut microbiome atlas model msp_0684, a genome-scale metabolic model of unclassified Muribaculaceae (metagenomic species pangenome msp_0684). It holds 15 reactions.
The model file names no subsystems; reactions are grouped by the subsystem or pathway that their identifiers have in BiGG, VMH, KEGG or MetaCyc, so a group may be only a fragment of its pathway.

1. UDPglucose:NAD+ oxidoreductase, EC 1.1.1.22
   H2O + 2 NAD + UDP-glucose → 2 NADH + 3 H+ + UDPglucuronate  (cytosol)

2. D-xylose:NADP+ 1-oxidoreductase, EC 1.1.1.179
   NADP + Xylose ⇌ NADPH + H+ + D-Xylonolactone  (cytosol)

3. D-Xylose ketol-isomerase, EC 5.3.1.5
   Xylose ⇌ D-Lyxulose  (cytosol)

4. ATP:D-xylulose 5-phosphotransferase, EC 2.7.1.17
   ATP + D-Lyxulose → ADP + D-Xylulose5-phosphate  (cytosol)

5. L-ribulose-5-phosphate 4-epimerase, EC 5.1.3.4
   L-ribulose-5-phosphate ⇌ D-Xylulose5-phosphate  (cytosol)

6. ATP:D-ribulose 5-phosphotransferase, EC 2.7.1.16, 2.7.1.47
   ATP + D-Ribulose → ADP + D-Ribulose5-phosphate  (cytosol)

7. L-Arabinose ketol-isomerase, EC 5.3.1.4
   L-Arabinose ⇌ L-Ribulose  (cytosol)

8. ATP:L-ribulose 5-phosphotransferase, EC 2.7.1.16
   ATP + L-Ribulose → ADP + L-ribulose-5-phosphate  (cytosol)

9. 5-Dehydro-4-deoxy-D-glucuronate ketol-isomerase, EC 5.3.1.17
   5-Dehydro-4-deoxy-D-glucuronate ⇌ 2,5-Diketo-3-deoxy-D-gluconate  (cytosol)

10. 2-Dehydro-3-deoxy-D-gluconate:NAD+ 5-oxidoreductase, EC 1.1.1.125, 1.1.1.127
   NADH + H+ + 2,5-Diketo-3-deoxy-D-gluconate → NAD + 2-keto-3-deoxygluconate  (cytosol)

11. D-mannonate hydro-lyase, EC 4.2.1.8
   D-Mannonate → H2O + 2-keto-3-deoxygluconate  (cytosol)

12. rxn05122, EC 3.2.1.67
   H2O + Digalacturonate → 2 D-Galacturonate  (cytosol)

13. D-Galacturonate ketol-isomerase, EC 5.3.1.12
   D-Galacturonate ⇌ D-Tagaturonate  (cytosol)

14. beta-D-Glucuronoside glucuronosohydrolase, EC 3.2.1.31
   H2O + Glucuronide → Alcohol + Glucuronate  (cytosol)

15. D-Glucuronate ketol-isomerase, EC 5.3.1.12
   Glucuronate ⇌ D-Fructuronate  (cytosol)